Organism: Medicago truncatula
Source: PlantRegMap
Method: promoter motif matches that lie in conserved elements or pass the FunTFBS conservation filter

Targets with a functional binding site (FunTFBS) (3):
Medtr1g101620, Medtr4g009070, Medtr7g116890

Targets with a motif in a conserved element (61):
Medtr1g058940, Medtr6g045280, Medtr3g064050, Medtr4g121140, Medtr8g031180, Medtr1g067400, Medtr4g070800, Medtr3g111800, Medtr2g025540, Medtr1g058950, Medtr2g024310, Medtr2g059350, Medtr0039s0180, Medtr5g034660, Medtr1g105050, Medtr4g116860, Medtr6g052280, Medtr3g117650, Medtr8g102700, Medtr7g109800, Medtr2g022770, Medtr3g072330, Medtr5g059070, Medtr7g024580, Medtr0265s0020,
Medtr2g037200, Medtr8g059170, Medtr1g089630, Medtr1g054175, Medtr0002s0550, Medtr7g021190, Medtr1g026510, Medtr5g006760, Medtr8g085960, Medtr0002s0670, Medtr1g084060, Medtr5g076175, Medtr7g081015, Medtr1g022040, Medtr3g078330, Medtr3g031740, Medtr4g102810, Medtr3g408360, Medtr4g072980, Medtr4g057655, Medtr3g072630, Medtr1g026480, Medtr2g013740, Medtr1g073580, Medtr8g098675,
Medtr2g016140, Medtr4g068330, Medtr4g114180, Medtr4g134490, Medtr3g084300, Medtr7g010580, Medtr4g124040, Medtr2g436620, Medtr3g076540, Medtr8g014870, Medtr3g117640

Regulon: Medtr8g463140 targets
